Carbohydrate-active enzymes of one genome, by CAZy family (locus or protein name [GenBank protein]).
Glycoside Hydrolases (GH) in 93 proteins; GlycosylTransferases (GT) in 70 proteins; Polysaccharide Lyases (PL) in 3 proteins; Carbohydrate Esterases (CE) in 8 proteins; Auxiliary Activitys (AA) in 3 proteins; Carbohydrate-Binding Modules (CBM) in 23 proteins

GH1
  WAB15_14620 [WXK77131.1]
  WAB15_01020 (fragment) [WXK74671.1]
  WAB15_36315 [WXK81038.1]
GH2
  WAB15_34375 [WXK80689.1]
GH3
  WAB15_13520 [WXK76932.1]
  WAB15_15500 [WXK77287.1]
  WAB15_27360 [WXK79416.1]
GH4
  WAB15_15225 [WXK77237.1]
  WAB15_14670 [WXK77140.1]
GH5
  WAB15_36225 [WXK81021.1]
  WAB15_03565 [WXK81404.1]
GH6
  WAB15_15855 [WXK77351.1]
GH13
  WAB15_03350 [WXK75083.1]
  WAB15_12540 [WXK76760.1]
  WAB15_37860 [WXK81317.1]
  WAB15_34545 [WXK80722.1]
  WAB15_12560 [WXK76763.1]
  WAB15_28255 [WXK79581.1]
  WAB15_28250 (TreS) [WXK79580.1]
  WAB15_31565 (TreY) [WXK80180.1]
GH15
  WAB15_00710 [WXK74627.1]
  WAB15_10540 [WXK76388.1]
  WAB15_10140 [WXK81470.1]
  WAB15_00405 [WXK74573.1]
GH16
  WAB15_10150 [WXK76317.1]
GH18
  WAB15_34085 [WXK80635.1]
  WAB15_26355 [WXK79229.1]
  WAB15_35980 (fragment) [WXK80973.1]
  WAB15_34985 [WXK81769.1]
GH19
  WAB15_00540 [WXK74599.1]
GH20
  WAB15_25740 [WXK79118.1]
  WAB15_16345 [WXK77440.1]
  WAB15_15615 [WXK77310.1]
GH23
  WAB15_23955 [WXK78789.1]
GH23+CBM50
  WAB15_20235 [WXK78141.1]
GH25
  WAB15_28345 [WXK79598.1]
  WAB15_27690 [WXK79474.1]
  WAB15_36260 [WXK81027.1]
GH27
  WAB15_06890 [WXK75721.1]
GH27+CBM51
  WAB15_07450 [WXK75823.1]
GH29
  WAB15_15175 [WXK77228.1]
  WAB15_33945 [WXK80607.1]
GH31
  WAB15_06630 [WXK75672.1]
GH33
  WAB15_33190 [WXK80478.1]
  WAB15_12700 [WXK76788.1]
  WAB15_07170 [WXK75772.1]
GH35
  WAB15_31725 [WXK80209.1]
  WAB15_11335 [WXK76537.1]
GH38
  WAB15_32110 [WXK80279.1]
  WAB15_36215 [WXK81019.1]
GH39
  WAB15_09745 [WXK76243.1]
GH42
  WAB15_17350 [WXK77621.1]
GH46
  WAB15_32310 [WXK80317.1]
GH55
  WAB15_33890 [WXK80597.1]
GH64
  WAB15_10145 [WXK76316.1]
GH65
  WAB15_05330 [WXK75425.1]
GH65+CBM32
  WAB15_15515 [WXK77290.1]
GH77
  WAB15_15180 (MalQ) [WXK77229.1]
GH78
  WAB15_02720 (fragment) [WXK74968.1]
GH84+CBM32
  WAB15_15190 [WXK81532.1]
  WAB15_32380 [WXK80331.1]
GH85
  WAB15_36220 [WXK81020.1]
GH89+CBM108
  WAB15_12475 [WXK76747.1]
GH92
  WAB15_31225 [WXK80115.1]
GH101
  WAB15_11340 [WXK76538.1]
GH109
  WAB15_34540 [WXK80721.1]
GH114
  WAB15_00355 [WXK74564.1]
GH154
  WAB15_18325 [WXK77799.1]
GH171
  WAB15_09555 [WXK76209.1]
GH176
  WAB15_30075 [WXK81718.1]
GH178
  WAB15_13020 [WXK76846.1]
GH183
  WAB15_38005 (fragment) [WXK81801.1]
GH184
  WAB15_26850 [WXK79326.1]
GH193
  WAB15_01015 [WXK74670.1]
GHnc
  WAB15_01720 [WXK74787.1]
  WAB15_36275 [WXK81030.1]
  WAB15_27060 [WXK79365.1]
  WAB15_10375 [WXK76356.1]
  WAB15_11240 [WXK76520.1]
  WAB15_19500 (fragment) [WXK78013.1]
  WAB15_36265 [WXK81028.1]
  WAB15_26460 (fragment) [WXK79250.1]
  WAB15_17415 [WXK77634.1]
GHnc+CBM50
  WAB15_10045 [WXK76299.1]
  WAB15_37640 [WXK81279.1]
  WAB15_17160 [WXK77587.1]
  WAB15_17155 [WXK77586.1]
GT1
  WAB15_18140 [WXK77766.1]
  WAB15_17560 [WXK77661.1]
  WAB15_34255 [WXK80665.1]
  WAB15_04120 [WXK75222.1]
  WAB15_31630 (MgT) [WXK80192.1]
  WAB15_04415 [WXK75277.1]
  WAB15_32785 [WXK80407.1]
  WAB15_03155 [WXK75047.1]
  WAB15_04625 [WXK75313.1]
GT2
  WAB15_09725 [WXK76240.1]
  WAB15_16555 [WXK77478.1]
  WAB15_15845 [WXK77349.1]
  WAB15_16545 [WXK77476.1]
  WAB15_17100 [WXK81552.1]
  WAB15_32005 [WXK80259.1]
  WAB15_16570 [WXK77481.1]
  WAB15_16520 (fragment) [WXK77472.1]
  WAB15_31850 [WXK81731.1]
  WAB15_25805 [WXK79130.1]
  WAB15_07310 [WXK81441.1]
  WAB15_16525 [WXK77473.1]
  WAB15_31710 [WXK80206.1]
  WAB15_14295 [WXK77075.1]
  WAB15_36020 [WXK80980.1]
  WAB15_02285 [WXK74888.1]
  WAB15_35665 [WXK80922.1]
  WAB15_16830 [WXK77528.1]
  WAB15_22080 [WXK78465.1]
GT4
  WAB15_27040 [WXK79361.1]
  WAB15_06780 [WXK75699.1]
  WAB15_02250 [WXK74883.1]
  WAB15_08475 [WXK76013.1]
  WAB15_02210 [WXK74875.1]
  WAB15_17105 [WXK77577.1]
  WAB15_24345 (MshA) [WXK78860.1]
  WAB15_15700 [WXK77325.1]
  WAB15_13030 [WXK76848.1]
  WAB15_06785 [WXK75700.1]
  WAB15_10040 [WXK76298.1]
  WAB15_10165 [WXK76320.1]
  WAB15_31110 [WXK80094.1]
  WAB15_06200 [WXK75592.1]
  WAB15_34750 [WXK80763.1]
  WAB15_11995 [WXK76655.1]
  WAB15_13625 [WXK76952.1]
GT20
  WAB15_24680 [WXK78923.1]
  WAB15_37690 [WXK81286.1]
GT28
  WAB15_28140 [WXK79558.1]
  WAB15_11745 (MurG) [WXK76608.1]
GT39
  WAB15_17435 [WXK77638.1]
GT51
  WAB15_27305 [WXK79407.1]
  WAB15_22780 [WXK78588.1]
  WAB15_21225 [WXK78315.1]
  WAB15_26535 [WXK79265.1]
  WAB15_16075 [WXK77392.1]
GT81
  WAB15_24685 [WXK78924.1]
GT87
  WAB15_24815 [WXK78947.1]
  WAB15_14830 [WXK77171.1]
GT119
  WAB15_27765 [WXK79487.1]
  WAB15_20975 [WXK78269.1]
  WAB15_18350 [WXK81567.1]
  WAB15_11750 (FtsW) [WXK76609.1]
  WAB15_14960 (RodA) [WXK81526.1]
GTnc
  WAB15_33600 [WXK81756.1]
  WAB15_16770 [WXK77516.1]
  WAB15_22400 [WXK78523.1]
  WAB15_09730 [WXK76241.1]
  WAB15_01765 [WXK74795.1]
  WAB15_13690 [WXK76965.1]
PL8
  WAB15_28820 [WXK79687.1]
PL12
  WAB15_02235 [WXK74880.1]
PL31
  WAB15_11210 [WXK76514.1]
CE4
  WAB15_20570 [WXK78200.1]
  WAB15_01845 [WXK74811.1]
  WAB15_33340 [WXK80503.1]
CE4+GT2
  WAB15_05005 [WXK75370.1]
CE7
  WAB15_34340 [WXK80682.1]
CE9
  WAB15_24650 (NagA) [WXK78918.1]
CE14
  WAB15_26265 (McA) [WXK79211.1]
  WAB15_26785 (MshB) [WXK79313.1]
AA10
  WAB15_35435 [WXK80884.1]
  WAB15_09835 [WXK76261.1]
  WAB15_15825 [WXK77346.1]
CBM13
  WAB15_19915 [WXK78084.1]
CBM16+GH18
  WAB15_28645 [WXK79653.1]
CBM35
  WAB15_24640 [WXK78916.1]
CBM48+GH13
  WAB15_28240 (GlgB) [WXK79578.1]
  WAB15_31575 (GlgX) [WXK80182.1]
  WAB15_31525 (TreZ) [WXK80172.1]
  WAB15_28290 (GlgX) [WXK79588.1]
  WAB15_12510 (PulA) [WXK76754.1]
CBM50
  WAB15_21795 [WXK78418.1]
CBM51
  WAB15_01955 (fragment) [WXK74829.1]
CBM61
  WAB15_00205 [WXK74538.1]
CBMnc
  WAB15_19425 [WXK78001.1]
  WAB15_04195 [WXK75237.1]

Name of this entry: Streptomyces sirii BP-8.